1-deoxy-D-xylulose 5-phosphate biosynthesis in Chamaesiphon polymorphus CCALA 037

Class: Metabolic intermediate biosynthesis. Proteins placed by automatic annotation (unreviewed entries).

Sub-pathway: 1-deoxy-D-xylulose 5-phosphate from D-glyceraldehyde 3-phosphate and pyruvate
Step 1 of 1: 1-deoxy-D-xylulose-5-phosphate synthase (EC 2.2.1.7). Genes: dxs (C7B77_02900, A0A2T1GM83)
  D-glyceraldehyde 3-phosphate + pyruvate + H(+) = 1-deoxy-D-xylulose 5-phosphate + CO2 [RHEA:12605]
